FAD biosynthesis in Butyrivibrio hungatei

Class: Cofactor biosynthesis. Proteins placed by automatic annotation (unreviewed entries).

Sub-pathway: FAD from FMN
Step 1 of 1: FAD synthase (EC 2.7.7.2); riboflavin kinase (EC 2.7.1.26). Genes: bhn_I0878 (A0A1D9P074), SAMN02910451_00121 (A0A1G5ACP7)
  FMN + ATP + H(+) = FAD + diphosphate [RHEA:17237]
  riboflavin + ATP = FMN + ADP + H(+) [RHEA:14357]
